One subsystem of EMBL GEMs Quasibacillus thermotolerans SGZ 8, a genome-scale metabolic model of Quasibacillus thermotolerans SGZ 8: 12 reactions and 12 genes.
The model file names no subsystems; reactions are grouped by the subsystem or pathway that their identifiers have in BiGG, VMH, KEGG or MetaCyc, so a group may be only a fragment of its pathway.

- H2O + NAD+ + Propanal -> 2 H+ + NADH + Propionate (n-C3:0) in the cytosol. Aldehyde dehydrogenase  propanal  NAD, encoded by WP_039230943.1 or WP_039237212.1.
- H2O + NAD+ + Aminoacetaldehyde -> Glycine + H+ + NADH in the cytosol. Aldehyde dehydrogenase  aminoacetaldehyde  NAD, encoded by WP_039230943.1 or WP_039237212.1.
- H2O + NAD+ + Hexanal -> 2 H+ + Hexanoate (n-C6:0) + NADH in the cytosol. Aldehyde dehydrogenase  hexanal  NAD (EC 1.2.1.3, 1.2.1.36, 1.2.1.48), encoded by WP_039230943.1 or WP_039237212.1.
- L-Arabinose + H+ + NADPH <-> NADP+ + L Arabinitol in the cytosol. Arabinose reductase (EC 1.1.1.2, 1.1.1.21), encoded by WP_039233560.1.
- H2O + Formamide -> Formate + Ammonium in the cytosol. FORAMD (EC 3.5.1.49), encoded by WP_083965907.1.
- D Galactarate -> H2O + 5 Dehydro 4 deoxy D glucarate in the cytosol. Galactarate dehydratase (EC 4.2.1.42), encoded by WP_083965885.1.
- 5 Dehydro 4 deoxy D glucarate -> Pyruvate + 2 Hydroxy 3 oxopropanoate in the cytosol. 5 dehydro 4 deoxyglucarate aldolase (EC 4.1.2.20), no gene assigned.
- (R)-Glycerate + NAD+ <-> H+ + NADH + 2 Hydroxy 3 oxopropanoate in the cytosol. 2 hydroxy 3 oxopropionate reductase  NAD (EC 1.1.1, 1.1.1.60), encoded by WP_039231776.1.
- D-Glucarate -> H2O + 5 Dehydro 4 deoxy D glucarate in the cytosol. Glucarate dehydratase (EC 4.2.1.40), encoded by WP_039231415.1.
- ATP + D Gluconate -> 6-Phospho-D-gluconate + ADP + H+ in the cytosol. Gluconokinase (EC 2.7.1.12), encoded by WP_099098545.1.
- FADH2 [cytosol] + 2 H+ [extracellular space] + Menaquinone 7 [cytosol] -> FAD [cytosol] + 2 H+ [cytosol] + Menaquinol 7 [cytosol]. Succinate dehydrogenase, encoded by WP_039237025.1 and WP_039237028.1 and WP_039237031.1.
- H+ + L-tartrate -> CO2 + (R)-Glycerate in the cytosol. Tartrate decarboxylase (EC 4.1.1.73), encoded by WP_039232866.1.

Genes: WP_039230943.1, WP_039237212.1, WP_039233560.1, WP_083965907.1, WP_083965885.1, WP_039231415.1, WP_099098545.1, WP_039231776.1, WP_039237025.1, WP_039237028.1, WP_039237031.1, WP_039232866.1

Subsystem: Carbohydrates and related molecules